BIOMASS (hanpo-GEM): beta-Alanine metabolism
Organism: Ogataea polymorpha
18 reactions and 14 genes.

- acetaldehyde + H2O + NADP(+) => acetate + 2 H+ + NADPH in the cytoplasm. aldehyde dehydrogenase (acetaldehyde, NADP) (EC 1.2.1.4), encoded by Hanpo2_16609 or Hanpo2_16764 or Hanpo2_50694 or Hanpo2_92047 or Hanpo2_92307 or Hanpo2_94101. Included by getModelFromHomology
- acetaldehyde + H2O + NAD => acetate + 2 H+ + NADH in the mitochondrion. aldehyde dehydrogenase (acetylaldehyde, NAD) (EC 1.2.1.5), encoded by Hanpo2_16764 or Hanpo2_50694 or Hanpo2_92047 or Hanpo2_92307 or Hanpo2_94101. Included by getModelFromHomology
- acetaldehyde + H2O + NADP(+) => acetate + 2 H+ + NADPH in the mitochondrion. aldehyde dehydrogenase (acetylaldehyde, NADP) (EC 1.2.1.5), encoded by Hanpo2_16609 or Hanpo2_16656 or Hanpo2_16764 or Hanpo2_50694 or Hanpo2_92047 or Hanpo2_92307 or Hanpo2_94101 or Hanpo2_16764 or Hanpo2_50694 or Hanpo2_92047 or Hanpo2_92307 or Hanpo2_94101. Included by getModelFromHomology
- H2O + indol-3-ylacetaldehyde + NAD => 2 H+ + indole-3-acetate + NADH in the mitochondrion. aldehyde dehydrogenase (indole-3-acetaldehyde, NAD) (EC 1.2.1.5), encoded by Hanpo2_16764 or Hanpo2_50694 or Hanpo2_92047 or Hanpo2_92307 or Hanpo2_94101. Included by getModelFromHomology
- H2O + indol-3-ylacetaldehyde + NADP(+) => 2 H+ + indole-3-acetate + NADPH in the cytoplasm. aldehyde dehydrogenase (indole-3-acetaldehyde, NADP) (EC 1.2.1.4), encoded by Hanpo2_16609 or Hanpo2_16764 or Hanpo2_50694 or Hanpo2_92047 or Hanpo2_92307 or Hanpo2_94101. Included by getModelFromHomology
- H2O + indol-3-ylacetaldehyde + NADP(+) => 2 H+ + indole-3-acetate + NADPH in the mitochondrion. aldehyde dehydrogenase (indole-3-acetaldehyde, NADP) (EC 1.2.1.5), encoded by Hanpo2_16609 or Hanpo2_16656 or Hanpo2_16764 or Hanpo2_50694 or Hanpo2_92047 or Hanpo2_92307 or Hanpo2_94101 or Hanpo2_16764 or Hanpo2_50694 or Hanpo2_92047 or Hanpo2_92307 or Hanpo2_94101. Included by getModelFromHomology
- H2O + NAD + phenylacetaldehyde => 2 H+ + NADH + phenylacetic acid in the cytoplasm. aldehyde dehydrogenase (phenylacetaldehyde, NAD) (EC 1.2.1.3), encoded by Hanpo2_16764 or Hanpo2_50694 or Hanpo2_92047 or Hanpo2_92307 or Hanpo2_94101 or Hanpo2_16764 or Hanpo2_50694 or Hanpo2_92047 or Hanpo2_92307 or Hanpo2_94101. Included by getModelFromHomology
- 4-aminobutanal + H2O + NAD => gamma-aminobutyrate + 2 H+ + NADH in the mitochondrion. Aminobutyraldehyde dehydrogenase (EC 1.2.1.5), encoded by Hanpo2_16764 or Hanpo2_50694 or Hanpo2_92047 or Hanpo2_92307 or Hanpo2_94101. Included by getModelFromHomology
- H2O + N(1)-acetylspermine + oxygen => 3-aminopropanal + hydrogen peroxide + N(1)-acetylspermidine in the cytoplasm. poylamine oxidase (EC 1.5.3.17), encoded by Hanpo2_15049. Included by getModelFromHomology
- 3-aminopropanal + H2O + NAD => beta-alanine + 2 H+ + NADH in the cytoplasm. aldehyde dehydrogenase (3-aminopropanal, NAD) (EC 1.2.1.3), encoded by Hanpo2_98060 or Hanpo2_16764 or Hanpo2_50694 or Hanpo2_92047 or Hanpo2_92307 or Hanpo2_94101 or Hanpo2_16764 or Hanpo2_50694 or Hanpo2_92047 or Hanpo2_92307 or Hanpo2_94101. Included by getModelFromHomology
- (R)-pantoate + ATP + beta-alanine => (R)-pantothenate + AMP + diphosphate + H+ in the cytoplasm. pantothenate synthase (EC 6.3.2.1), encoded by Hanpo2_16185. Included by getModelFromHomology
- H2O + N(1)-acetylspermidine + oxygen => 3-aminopropanal + hydrogen peroxide + N-acetylputrescine in the cytoplasm. polyamine oxidase (EC 1.5.3.17), encoded by Hanpo2_15049. Included by getModelFromHomology
- putrescine + S-adenosylmethioninamine => 5'-S-methyl-5'-thioadenosine + H+ + spermidine in the cytoplasm. spermidine synthase (EC 2.5.1.16), encoded by Hanpo2_102122 or Hanpo2_9342. Included by getModelFromHomology
- S-adenosylmethioninamine + spermidine => 5'-S-methyl-5'-thioadenosine + H+ + spermine in the cytoplasm. spermine synthase (EC 2.5.1.22), encoded by Hanpo2_102122 or Hanpo2_9342. Included by getModelFromHomology
- H2O + oxygen + spermine => 3-aminopropanal + hydrogen peroxide + spermidine in the cytoplasm. poylamine oxidase (EC 1.5.3.17), encoded by Hanpo2_15049. Included by getModelFromHomology
- acetaldehyde + H2O + NAD => acetate + H+ + NADH in the cytoplasm. acetaldehyde dehydrogenase (EC 1.2.1.3), encoded by Hanpo2_98060 or Hanpo2_16764 or Hanpo2_50694 or Hanpo2_92047 or Hanpo2_92307 or Hanpo2_94101 or Hanpo2_16609 or Hanpo2_16656 or Hanpo2_16764 or Hanpo2_50694 or Hanpo2_92047 or Hanpo2_92307 or Hanpo2_94101 or Hanpo2_16764 or Hanpo2_50694 or Hanpo2_92047 or Hanpo2_92307 or Hanpo2_94101. Included by getModelFromHomology
- 2-oxoglutarate + gamma-aminobutyrate => L-glutamate + succinic semialdehyde in the cytoplasm. 4-aminobutyrate transaminase (EC 2.6.1.19), encoded by Hanpo2_92900. Included by getModelFromHomology
- H+ + L-glutamate => CO2 + gamma-aminobutyrate in the cytoplasm. glutamate decarboxylase (EC 4.1.1.15), encoded by Hanpo2_16095. Included by getModelFromHomology